Pathway: O-Antigen nucleotide sugar biosynthesis - Pseudomonas nitroreducens
KEGG pathway pnt00541
Organism: Pseudomonas nitroreducens (Prokaryotes > Bacteria > other Gammaproteobacteria > Pseudomonas)
Projected from a reference pathway through KEGG orthologs, so not all of it need apply to this organism.
Class: Metabolism > Glycan biosynthesis and metabolism

[Und-P-alpha-L-Ara4N biosynthesis, UDP-Glc => UDP-L-Ara4FN => Und-P-alpha-L-Ara4N (module M00761, complete in this genome)]
1) UDP-glucose => UDP-glucuronate. UDP-glucose + H2O + 2 NAD+ <=> UDP-glucuronate + 2 NADH + 2 H+ (R00286, EC 1.1.1.22). Catalysed by UDPglucose 6-dehydrogenase: G5B91_05450.
2) UDP-glucuronate => UDP-L-Ara4O. UDP-glucuronate + NAD+ <=> UDP-L-Ara4O + CO2 + NADH + H+ (R07658, EC 1.1.1.305). Catalysed by UDP-4-amino-4-deoxy-L-arabinose formyltransferase / UDP-glucuronic acid dehydrogenase (UDP-4-keto-hexauronic acid decarboxylating): arnA (G5B91_05475).
3) UDP-L-Ara4O => UDP-L-Ara4N. UDP-L-Ara4O + L-Glutamate <=> UDP-L-Ara4N + 2-Oxoglutarate (R07659, EC 2.6.1.87). Catalysed by UDP-4-amino-4-deoxy-L-arabinose-oxoglutarate aminotransferase: arnB (G5B91_05485).
4) UDP-L-Ara4N => UDP-L-Ara4FN. 10-Formyltetrahydrofolate + UDP-L-Ara4N <=> Tetrahydrofolate + UDP-L-Ara4FN (R07660, EC 2.1.2.13). Catalysed by UDP-4-amino-4-deoxy-L-arabinose formyltransferase / UDP-glucuronic acid dehydrogenase (UDP-4-keto-hexauronic acid decarboxylating): arnA.
5) UDP-L-Ara4FN => Undecaprenyl phosphate alpha-L-Ara4FN. UDP-L-Ara4FN + di-trans,poly-cis-Undecaprenyl phosphate <=> Undecaprenyl phosphate alpha-L-Ara4FN + UDP (R07661, EC 2.4.2.53). Catalysed by undecaprenyl-phosphate 4-deoxy-4-formamido-L-arabinose transferase: arnC (G5B91_05480).
6) Undecaprenyl phosphate alpha-L-Ara4FN => Undecaprenyl phosphate alpha-L-Ara4N. Undecaprenyl phosphate alpha-L-Ara4FN + H2O <=> Undecaprenyl phosphate alpha-L-Ara4N + Formate (R07662, EC 3.5.1.-). Catalysed by undecaprenyl phosphate-alpha-L-ara4FN deformylase: G5B91_05470.

[ADP-LDmanHep biosynthesis, sedoheptulose-7P => ADP-LDmanHep (module M00064, complete in this genome)]
1) Sedoheptulose 7-phosphate <=> D-glycero-beta-D-manno-Heptose 7-phosphate (R05645, EC 5.3.1.28). Catalysed by D-sedoheptulose 7-phosphate isomerase: G5B91_06040.
2) D-glycero-beta-D-manno-Heptose 7-phosphate => D-glycero-beta-D-manno-Heptose 1,7-bisphosphate. ATP + D-glycero-beta-D-manno-Heptose 7-phosphate <=> ADP + D-glycero-beta-D-manno-Heptose 1,7-bisphosphate (R05646, EC 2.7.1.167). Catalysed by D-beta-D-heptose 7-phosphate kinase / D-beta-D-heptose 1-phosphate adenosyltransferase: hldE (G5B91_29670).
3) D-glycero-beta-D-manno-Heptose 1,7-bisphosphate => D-glycero-beta-D-manno-Heptose 1-phosphate. D-glycero-beta-D-manno-Heptose 1,7-bisphosphate + H2O <=> D-glycero-beta-D-manno-Heptose 1-phosphate + Orthophosphate (R05647, EC 3.1.3.82). Catalysed by D-glycero-D-manno-heptose 1,7-bisphosphate phosphatase: gmhB (G5B91_00030).
4) D-glycero-beta-D-manno-Heptose 1-phosphate => ADP-D-glycero-beta-D-manno-heptose. ATP + D-glycero-beta-D-manno-Heptose 1-phosphate <=> Diphosphate + ADP-D-glycero-beta-D-manno-heptose (R05644, EC 2.7.7.70). Catalysed by D-beta-D-heptose 7-phosphate kinase / D-beta-D-heptose 1-phosphate adenosyltransferase: hldE.
5) ADP-D-glycero-beta-D-manno-heptose <=> ADP-L-glycero-beta-D-manno-heptose (R05176, EC 5.1.3.20). Catalysed by ADP-L-glycero-D-manno-heptose 6-epimerase: rfaD (G5B91_23795).

[CMP-KDO biosynthesis, ribulose-5P => CMP-KDO (module M00063, complete in this genome)]
1) D-Ribulose 5-phosphate <=> D-Arabinose 5-phosphate. D-Arabinose 5-phosphate <=> D-Ribulose 5-phosphate (R01530, EC 5.3.1.13). Catalysed by arabinose-5-phosphate isomerase: G5B91_05865.
2) D-Arabinose 5-phosphate => 3-Deoxy-D-manno-octulosonate 8-phosphate. 3-Deoxy-D-manno-octulosonate 8-phosphate + Orthophosphate <=> Phosphoenolpyruvate + D-Arabinose 5-phosphate + H2O (R03254, EC 2.5.1.55). Catalysed by 2-dehydro-3-deoxyphosphooctonate aldolase (KDO 8-P synthase): kdsA (G5B91_09410).
3) 3-Deoxy-D-manno-octulosonate 8-phosphate => 3-Deoxy-D-manno-octulosonate. 3-Deoxy-D-manno-octulosonate 8-phosphate + H2O <=> 3-Deoxy-D-manno-octulosonate + Orthophosphate (R03350, EC 3.1.3.45). Catalysed by 3-deoxy-D-manno-octulosonate 8-phosphate phosphatase (KDO 8-P phosphatase): G5B91_05860.
4) 3-Deoxy-D-manno-octulosonate => CMP-3-deoxy-D-manno-octulosonate. CTP + 3-Deoxy-D-manno-octulosonate <=> Diphosphate + CMP-3-deoxy-D-manno-octulosonate (R03351, EC 2.7.7.38). Catalysed by 3-deoxy-manno-octulosonate cytidylyltransferase (CMP-KDO synthetase): kdsB (G5B91_21875).

[dTDP-L-Rha biosynthesis, Glc-1P => dTDP-L-Rha (module M00793, complete in this genome)]
1) D-Glucose 1-phosphate => dTDP-glucose. dTTP + D-Glucose 1-phosphate <=> Diphosphate + dTDP-glucose (R02328, EC 2.7.7.24). Catalysed by glucose-1-phosphate thymidylyltransferase: rfbA (G5B91_30470), rfbA (G5B91_31000).
2) dTDP-glucose => dTDP-4-oxo-6-deoxy-D-glucose. dTDP-glucose <=> dTDP-4-oxo-6-deoxy-D-glucose + H2O (R06513, EC 4.2.1.46). Catalysed by dTDP-glucose 4,6-dehydratase: rfbB (G5B91_30460).
3) dTDP-4-oxo-6-deoxy-D-glucose <=> dTDP-4-dehydro-beta-L-rhamnose (R06514, EC 5.1.3.13). Catalysed by dTDP-4-dehydrorhamnose 3,5-epimerase: rfbC (G5B91_30475).
4) dTDP-4-dehydro-beta-L-rhamnose => dTDP-L-rhamnose. dTDP-L-rhamnose + NADP+ <=> dTDP-4-dehydro-beta-L-rhamnose + NADPH + H+ (R02777, EC 1.1.1.133). Catalysed by dTDP-4-dehydrorhamnose reductase: G5B91_03750, rfbD (G5B91_30465).

[UDP-QuiNAc biosynthesis, UDP-GlcNAc => UDP-QuiNAc (module M01009, complete in this genome)]
1) UDP-N-acetyl-alpha-D-glucosamine => UDP-2-acetamido-4-dehydro-2,6-dideoxyglucose. UDP-N-acetyl-alpha-D-glucosamine <=> UDP-2-acetamido-4-dehydro-2,6-dideoxyglucose + H2O (R10266, EC 4.2.1.135). Catalysed by UDP-N-acetylglucosamine 4,6-dehydratase: G5B91_22645.
2) UDP-2-acetamido-4-dehydro-2,6-dideoxyglucose => UDP-2-acetamido-2,6-dideoxy-alpha-D-glucose. UDP-2-acetamido-4-dehydro-2,6-dideoxyglucose + NADPH + H+ <=> UDP-2-acetamido-2,6-dideoxy-alpha-D-glucose + NADP+ (R12556, EC 1.1.1.426). Catalysed by UDP-N-acetyl-alpha-D-quinovosamine dehydrogenase: G5B91_22655. Alternatively: UDP-2-acetamido-4-dehydro-2,6-dideoxyglucose + NADH + H+ <=> UDP-2-acetamido-2,6-dideoxy-alpha-D-glucose + NAD+ (R12760, EC 1.1.1.426). Catalysed by UDP-N-acetyl-alpha-D-quinovosamine dehydrogenase: G5B91_22655.

[GDP-DDmanHep biosynthesis, sedoheptulose-7P => GDP-DDmanHep (module M01028, partly present)]
1) Sedoheptulose 7-phosphate <=> D-glycero-alpha-D-manno-Heptose 7-phosphate (R09769, EC 5.3.1.28). Catalysed by D-sedoheptulose 7-phosphate isomerase: G5B91_06040.
2) D-glycero-alpha-D-manno-Heptose 7-phosphate => D-glycero-alpha-D-manno-Heptose 1,7-bisphosphate. Reaction R09770. No gene is listed for this step.
3) D-glycero-alpha-D-manno-Heptose 1,7-bisphosphate => D-glycero-alpha-D-manno-Heptose 1-phosphate. D-glycero-alpha-D-manno-Heptose 1,7-bisphosphate + H2O <=> D-glycero-alpha-D-manno-Heptose 1-phosphate + Orthophosphate (R09771, EC 3.1.3.83). Catalysed by D-glycero-D-manno-heptose 1,7-bisphosphate phosphatase: gmhB.
4) D-glycero-alpha-D-manno-Heptose 1-phosphate => GDP-D-glycero-alpha-D-manno-heptose. Reaction R09772. No gene is listed for this step.

[Further reactions]
  CDP-4-dehydro-6-deoxy-D-glucose => CDP-4-dehydro-3,6-dideoxy-D-glucose. CDP-4-dehydro-3,6-dideoxy-D-glucose + NAD+ + H2O <=> CDP-4-dehydro-6-deoxy-D-glucose + NADH + H+ (R03391, EC 1.17.1.1). Catalysed by CDP-4-dehydro-6-deoxyglucose reductase, E3: G5B91_01895.
  CDP-4-dehydro-6-deoxy-D-glucose => CDP-4-dehydro-3,6-dideoxy-D-glucose. CDP-4-dehydro-3,6-dideoxy-D-glucose + NADP+ + H2O <=> CDP-4-dehydro-6-deoxy-D-glucose + NADPH + H+ (R03392, EC 1.17.1.1). Catalysed by CDP-4-dehydro-6-deoxyglucose reductase, E3: G5B91_01895.
  UDP-N-acetyl-alpha-D-glucosamine <=> UDP-N-acetyl-D-mannosamine (R00420, EC 5.1.3.14). Catalysed by UDP-N-acetylglucosamine 2-epimerase (non-hydrolysing): wecB (G5B91_09195), wecB (G5B91_23240).
  D-Mannose 1-phosphate <=> GDP-mannose. GTP + D-Mannose 1-phosphate <=> Diphosphate + GDP-mannose (R00885, EC 2.7.7.13). Catalysed by mannose-1-phosphate guanylyltransferase / mannose-6-phosphate isomerase: G5B91_00525, G5B91_26215.
  D-Glucose 1-phosphate <=> UDP-glucose. UTP + D-Glucose 1-phosphate <=> Diphosphate + UDP-glucose (R00289, EC 2.7.7.9). Catalysed by UTP--glucose-1-phosphate uridylyltransferase: galU (G5B91_17435).
  N-Acetyl-alpha-D-glucosamine 1-phosphate => UDP-N-acetyl-alpha-D-glucosamine. UTP + N-Acetyl-alpha-D-glucosamine 1-phosphate <=> Diphosphate + UDP-N-acetyl-alpha-D-glucosamine (R00416, EC 2.7.7.23). Catalysed by bifunctional UDP-N-acetylglucosamine pyrophosphorylase / glucosamine-1-phosphate N-acetyltransferase: glmU (G5B91_32490).

[Modules complete in this genome]
  CMP-KDO biosynthesis, ribulose-5P => CMP-KDO (M00063)
  ADP-LDmanHep biosynthesis, sedoheptulose-7P => ADP-LDmanHep (M00064)
  Und-P-alpha-L-Ara4N biosynthesis, UDP-Glc => UDP-L-Ara4FN => Und-P-alpha-L-Ara4N (M00761)
  dTDP-L-Rha biosynthesis, Glc-1P => dTDP-L-Rha (M00793)
  UDP-QuiNAc biosynthesis, UDP-GlcNAc => UDP-QuiNAc (M01009)
